sphingolipid biosynthesis (plants)

Organism: Aquilegia coerulea
Source: AcoeruleaCyc enzyme list, placed on PMN pathways by enzyme name (computationally predicted pathway/genome database)

Identifier: PWY-5129
Synonyms: ceramide biosynthesis (plants)
Pathway class: Sphingolipid Biosynthesis
Evidence in the reference record: computational

Summary (from the reference record of this pathway):
General Background Sphingolipids are ubiquitous components of eukaryotic cells. They are composed of a long-chain base (amino alcohol), an amide linked fatty acyl chain, and a polar head. The predominant long-chain bases in plants are C18 amino alcohols, with sphinganine, 4-hydroxysphinganine, and 4-hydroxy-8-sphingenine being the prevalent long-chain bases. Whilst, the prevalent long-chain bases of many mammalian sphingolipids, sphingosine (4-sphingenine), is found only in trace amounts in plants. The predominant fatty acyl chains in plants are alpha-hydroxy fatty acids, with saturated C22 to C26 hydroxy fatty acyl chains, especially 2-hydroxylignoceric acid, are the most common ones. Ceramide (without a polar head group), glucosylceramide, and derivatives of inositolphosphorylceramide are the predominant plant sphingolipids. Sphingomyelin, which has phosphocholine as the polar head group and is the major phosphosphingolipid in animals, has not been detected in plants. On the other hand, yeast contains exclusively inositolphosphorylceramides. Species- and tissue-specific diversity of the long-chain base and fatty acyl chain exists in plant glucosylceramides. In general, seed glucosylceramides are enriched with dihydroxy long-chain bases and C16 to C20 saturated hydroxy fatty acids. In contrast, leaves are enriched with trihydroxy long-chain bases and very long-chain (C20 to C26) saturated and monoenoic hydroxy fatty acids. Monoenoic hydroxyl fatty acids are predominantly found in glucosylceramides from cold hardy crops and Arabidopsis. It is estimated that sphingolipids account for up to 10% of total lipids in plants. Glucosylceramide is the major sphingolipid. It is a significant lipid component of the plant cell plasma and tonoplast. While our knowledge of sphingolipid functions are mainly learned from studies in mammals and yeast, plant sphingolipids are thought to serve as membrane structural components and signal molecules. About This Pathway Two mechanisms were shown for ceramide formation via condensation of a fatty acyl group with the amino group of a long chain base. One utilizes acyl-CoAs and is catalyzed by sphinganine N-acyltransferase, the other uses free fatty acids by ceramide synthase. The sphinganine N-acyltransferase route is most likely the major route in plants. The relative activity of sphinganine N-acyltransferase using acyl-CoA of varying chain length from 16 to 24 carbons parallel the distribution of fatty acyl chains in glucosylceramides from different plant sources. It suggests that sphinganine N-acyltransferase plays a key role in determining the respective acyl chain composition of naturally occurring plant glucosylceramides. Although hydroxylation of the long chain base can occur with free sphinganine, hydroxylation and desaturation of long chain bases, as well as alpha-hydroxylation of fatty acyl chains, occur primarily after the formation of ceramides.

Reaction steps:
1. H+ + L-serine + palmitoyl-CoA => CO2 + 3-dehydrosphinganine + coenzyme A (EC 2.3.1.50; SERINE-C-PALMITOYLTRANSFERASE-RXN)
   enzyme: serine palmitoyltransferase, encoded by Aqcoe3G178700, Aqcoe1G391100, Aqcoe1G467100
2. 3-dehydrosphinganine + NADPH + H+ => sphinganine + NADP+ (EC 1.1.1.102; 3-DEHYDROSPHINGANINE-REDUCTASE-RXN)
   enzyme: 3-dehydrosphinganine reductase, encoded by Aqcoe5G159500
   enzyme: 3-ketodihydrosphingosine reductase, encoded by Aqcoe2G335300
3. sphinganine + an acyl-CoA => a dihydroceramide + coenzyme A + H+ (EC 2.3.1.24; RXN-7792)
   no enzyme is linked to this step in the database
4. a dihydroceramide + a sterol 3-glucoside => a β-D-glucosyl-N-acylsphinganine + a sterol (EC 2.4.1; RXN-7801)
   no enzyme is linked to this step in the database
5. UDP-α-D-glucose + a dihydroceramide => a β-D-glucosyl-N-acylsphinganine + UDP + H+ (EC 2.4.1.80; RXN-7793)
   no enzyme is linked to this step in the database
   follows step 3
6. a β-D-glucosyl-N-acylsphinganine + dioxygen + 2 ferrocytochrome b5 + 2 H+ => a β-D-glucosyl-N-acylsphingosine + 2 ferricytochrome b5 + 2 H2O (EC 1.14.19.17; RXN-11341)
   no enzyme is linked to this step in the database
   follows step 4
7. a dihydroceramide + dioxygen + 2 ferrocytochrome b5 + 2 H+ => a (C18)-phytoceramide + H2O + 2 ferricytochrome b5 (EC 1.14.18.5; RXN-14250)
   enzyme: sphingolipid 4-monooxygenase, encoded by Aqcoe6G049700, Aqcoe3G080200, Aqcoe3G336200
   follows step 3
8. a (C18)-phytoceramide + dioxygen + 2 ferrocytochrome b5 + 2 H+ => an (8E)-4-hydroxysphing-8-enine ceramide + 2 ferricytochrome b5 + 2 H2O (EC 1.14.19.29; RXN-7798)
   no enzyme is linked to this step in the database
9. a dihydroceramide + ATP => a dihydroceramide 1-phosphate + ADP + H+ (EC 2.7.1.138; RXN-7799)
   enzyme: Ceramide kinase, encoded by Aqcoe3G273000
   follows step 3
10. a dihydroceramide + dioxygen + 2 ferrocytochrome b5 + 2 H+ => a (2'R)-2'-hydroxydihydroceramide + 2 ferricytochrome b5 + H2O (EC 1.14.18.7; RXN-7796)
   no enzyme is linked to this step in the database
   follows step 3
11. a 1-phosphatidyl-1D-myo-inositol + a dihydroceramide => an inositol phosphodihydroceramide + a 1,2-diacyl-sn-glycerol (EC 2.7.1; RXN-7795)
   enzyme: inositolphosphorylceramide synthase, encoded by Aqcoe2G036600, Aqcoe5G251300, Aqcoe1G091900
   follows step 3
12. sphinganine + ATP => H+ + sphinganine 1-phosphate + ADP (EC 2.7.1.91; SPHINGANINE-KINASE-RXN)
   enzyme: sphinganine kinase, encoded by Aqcoe5G478200, Aqcoe1G309300
   follows step 2
13. sphinganine + dioxygen + 2 ferrocytochrome b5 + 2 H+ => phytosphingosine + H2O + 2 ferricytochrome b5 (EC 1.14.18.5; RXN3O-1380)
   no enzyme is linked to this step in the database
   follows step 2

Genes (14): Aqcoe3G178700, Aqcoe1G391100, Aqcoe1G467100, Aqcoe5G159500, Aqcoe2G335300, Aqcoe6G049700, Aqcoe3G080200, Aqcoe3G336200, Aqcoe3G273000, Aqcoe2G036600, Aqcoe5G251300, Aqcoe1G091900, Aqcoe5G478200, Aqcoe1G309300
